Organism: Sphingomonas gilva. Proteins placed by automatic annotation (unreviewed entries).

Sub-pathway: phosphatidylethanolamine from CDP-diacylglycerol
Step 2 of 2: phosphatidylserine decarboxylase (EC 4.1.1.65). Genes: psd (D1610_15795, A0A396RZM2)
  a 1,2-diacyl-sn-glycero-3-phospho-L-serine + H(+) = a 1,2-diacyl-sn-glycero-3-phosphoethanolamine + CO2 [RHEA:20828]

Pathway: phosphatidylethanolamine biosynthesis (phospholipid metabolism) in Sphingomonas gilva.
